# Citrate cycle (TCA cycle) - Mesomycoplasma hyorhinis HUB-1
KEGG pathway mhr00020
Organism: Mesomycoplasma hyorhinis HUB-1 (Prokaryotes > Bacteria > Mycoplasmatota > Mesomycoplasma)
Derived from the reference map by orthology, which does not show that the pathway is active here.
Class: Metabolism > Carbohydrate metabolism

[Pyruvate oxidation, pyruvate => acetyl-CoA (module M00307, complete in this genome)]
1. Pyruvate + Thiamin diphosphate => 2-(alpha-Hydroxyethyl)thiamine diphosphate. Pyruvate + Thiamin diphosphate <=> 2-(alpha-Hydroxyethyl)thiamine diphosphate + CO2 (R00014, EC 1.2.4.1). Catalysed by pyruvate dehydrogenase E1 component subunit alpha: pdhA (MHR_0517); pyruvate dehydrogenase E1 component subunit beta: pdhB (MHR_0516).
2. 2-(alpha-Hydroxyethyl)thiamine diphosphate + Enzyme N6-(lipoyl)lysine <=> [Dihydrolipoyllysine-residue acetyltransferase] S-acetyldihydrolipoyllysine + Thiamin diphosphate (R03270, EC 1.2.4.1). Catalysed by pyruvate dehydrogenase E1 component subunit alpha: pdhA; pyruvate dehydrogenase E1 component subunit beta: pdhB.
3. [Dihydrolipoyllysine-residue acetyltransferase] S-acetyldihydrolipoyllysine <=> Acetyl-CoA + Enzyme N6-(dihydrolipoyl)lysine. Acetyl-CoA + Enzyme N6-(dihydrolipoyl)lysine <=> CoA + [Dihydrolipoyllysine-residue acetyltransferase] S-acetyldihydrolipoyllysine (R02569, EC 2.3.1.12). Catalysed by pyruvate dehydrogenase E2 component (dihydrolipoyllysine-residue acetyltransferase): pdhC (MHR_0515).
* Alternative to steps 1-3: Pyruvate => Acetyl-CoA. Pyruvate + CoA + NAD+ <=> Acetyl-CoA + CO2 + NADH + H+ (R00209, EC 1.2.1.104). Catalysed by pyruvate dehydrogenase E1 component subunit alpha: pdhA; pyruvate dehydrogenase E1 component subunit beta: pdhB; dihydrolipoyl dehydrogenase: MHR_0008, pdhD (MHR_0514); pyruvate dehydrogenase E2 component (dihydrolipoyllysine-residue acetyltransferase): pdhC.
4. Enzyme N6-(dihydrolipoyl)lysine <=> Enzyme N6-(lipoyl)lysine. Enzyme N6-(dihydrolipoyl)lysine + NAD+ <=> Enzyme N6-(lipoyl)lysine + NADH + H+ (R07618, EC 1.8.1.4). Catalysed by dihydrolipoyl dehydrogenase: MHR_0008, pdhD.

[Modules complete in this genome]
* Pyruvate oxidation, pyruvate => acetyl-CoA (M00307)
